Organism: Lotus japonicus
Source: MapMan bin assignment (PLAZA 5.0)

Genes assigned to this bin (1):
- Lj6g0024996

MapMan bin: Protein homeostasis > ubiquitin-proteasome system > ubiquitin-fold protein deconjugation > ubiquitin deconjugation > UBP deubiquitinase activities > deubiquitinase (UBP1-2)
Identifier: 19.2.3.1.1.1
Parent bin: Protein homeostasis > ubiquitin-proteasome system > ubiquitin-fold protein deconjugation > ubiquitin deconjugation > UBP deubiquitinase activities
